Organism: Pyrus bretschneideri
Source: PlantRegMap
Method: promoter scan with the factor's binding motif, no further support

Genes with the motif in their promoter (604):
Pbr000015.1, Pbr000136.1, Pbr000276.2, Pbr000286.1, Pbr000352.3, Pbr000382.1, Pbr000397.1, Pbr000420.1, Pbr000524.1, Pbr000530.1, Pbr000560.1, Pbr000727.1, Pbr000795.1, Pbr000823.1, Pbr000868.1, Pbr000881.1, Pbr000979.1, Pbr001001.1, Pbr001039.1, Pbr001063.1, Pbr001079.1, Pbr001160.1, Pbr001246.1, Pbr001252.1, Pbr001420.1,
Pbr001887.1, Pbr002121.1, Pbr002193.1, Pbr002319.1, Pbr002339.1, Pbr002357.1, Pbr002365.1, Pbr002461.2, Pbr002657.1, Pbr002727.1, Pbr002795.1, Pbr003147.1, Pbr003307.1, Pbr003356.1, Pbr003388.1, Pbr003452.1, Pbr003644.1, Pbr003678.1, Pbr003690.1, Pbr003714.1, Pbr003780.1, Pbr003859.1, Pbr004104.1, Pbr004166.1, Pbr004467.1,
Pbr004788.1, Pbr004790.1, Pbr004914.1, Pbr004922.1, Pbr004924.1, Pbr005036.1, Pbr005190.1, Pbr005209.1, Pbr005347.1, Pbr005389.1, Pbr005412.1, Pbr005419.1, Pbr005457.1, Pbr005529.2, Pbr005593.1, Pbr005644.1, Pbr005688.1, Pbr005689.1, Pbr005789.1, Pbr005889.1, Pbr006056.1, Pbr006125.1, Pbr006178.1, Pbr006215.1, Pbr006223.1,
Pbr006315.1, Pbr006316.1, Pbr006449.1, Pbr006526.1, Pbr006570.1, Pbr006654.1, Pbr006720.1, Pbr006814.1, Pbr007005.1, Pbr007116.1, Pbr007147.1, Pbr007169.1, Pbr007183.1, Pbr007197.1, Pbr007235.1, Pbr007273.2, Pbr007316.1, Pbr007369.1, Pbr007370.1, Pbr007470.1, Pbr007473.1, Pbr007491.1, Pbr007542.1, Pbr007602.1, Pbr007667.1,
Pbr007677.1, Pbr007777.1, Pbr008280.1, Pbr008286.1, Pbr008293.1, Pbr008509.1, Pbr008534.1, Pbr008682.1, Pbr008793.1, Pbr008855.1, Pbr008857.1, Pbr009031.1, Pbr009060.1, Pbr009267.1, Pbr009268.1, Pbr009419.1, Pbr009433.1, Pbr009467.1, Pbr009472.1, Pbr009481.1, Pbr009520.1, Pbr009523.1, Pbr009524.1, Pbr009558.1, Pbr009571.1,
Pbr009811.1, Pbr009824.1, Pbr009901.2, Pbr009902.1, Pbr009942.1, Pbr010159.1, Pbr010251.1, Pbr010332.1, Pbr010371.1, Pbr010513.1, Pbr010548.1, Pbr010635.1, Pbr010685.1, Pbr010695.1, Pbr010802.1, Pbr010855.1, Pbr010856.1, Pbr011091.1, Pbr011405.1, Pbr011408.1, Pbr011469.1, Pbr011657.1, Pbr011665.1, Pbr011958.2, Pbr012125.1,
Pbr012380.1, Pbr012462.1, Pbr012539.1, Pbr012553.1, Pbr012601.1, Pbr012621.1, Pbr012649.1, Pbr012656.1, Pbr012661.1, Pbr012862.1, Pbr012890.1, Pbr012907.1, Pbr013028.1, Pbr013045.1, Pbr013059.1, Pbr013063.1, Pbr013076.1, Pbr013115.1, Pbr013336.1, Pbr013394.1, Pbr013399.1, Pbr013403.1, Pbr013453.1, Pbr013598.1, Pbr013721.1,
Pbr013736.1, Pbr013746.1, Pbr013807.1, Pbr013906.1, Pbr013972.1, Pbr013975.1, Pbr014101.1, Pbr014194.1, Pbr014369.1, Pbr014437.1, Pbr014441.1, Pbr014667.1, Pbr014807.1, Pbr014834.1, Pbr014941.1, Pbr014951.1, Pbr014990.1, Pbr015143.1, Pbr015165.1, Pbr015177.1, Pbr015249.1, Pbr015256.1, Pbr015308.1, Pbr015480.2, Pbr015490.1,
Pbr015543.1, Pbr015576.1, Pbr015711.1, Pbr015818.1, Pbr015827.1, Pbr015909.1, Pbr015954.1, Pbr015975.1, Pbr015981.1, Pbr015993.1, Pbr016047.1, Pbr016059.1, Pbr016144.1, Pbr016179.1, Pbr016209.1, Pbr016224.1, Pbr016268.1, Pbr016304.1, Pbr016358.2, Pbr016415.1, Pbr016416.2, Pbr016482.1, Pbr016624.1, Pbr016830.1, Pbr017083.1,
Pbr017136.1, Pbr017193.1, Pbr017211.1, Pbr017220.1, Pbr017257.2, Pbr017388.1, Pbr017552.1, Pbr017569.1, Pbr017570.1, Pbr017659.1, Pbr017661.1, Pbr017785.1, Pbr017854.1, Pbr017889.1, Pbr017974.1, Pbr017986.1, Pbr017994.1, Pbr017997.1, Pbr018167.1, Pbr018189.1, Pbr018232.1, Pbr018373.1, Pbr018463.1, Pbr018548.1, Pbr018718.1,
Pbr018758.1, Pbr018761.1, Pbr018834.1, Pbr018870.1, Pbr018928.1, Pbr019011.1, Pbr019022.1, Pbr019085.1, Pbr019108.1, Pbr019241.1, Pbr019475.1, Pbr019510.1, Pbr019528.1, Pbr019854.1, Pbr019915.1, Pbr019989.1, Pbr019991.1, Pbr020007.1, Pbr020033.1, Pbr020039.1, Pbr020043.1, Pbr020093.1, Pbr020127.1, Pbr020157.1, Pbr020199.2,
Pbr020203.1, Pbr020214.1, Pbr020293.1, Pbr020327.1, Pbr020400.1, Pbr020403.1, Pbr020446.1, Pbr020476.1, Pbr020480.1, Pbr020564.1, Pbr020573.1, Pbr020581.1, Pbr020631.1, Pbr020785.1, Pbr020813.1, Pbr020965.1, Pbr021105.1, Pbr021226.1, Pbr021264.1, Pbr021493.1, Pbr021639.1, Pbr021658.1, Pbr021687.1, Pbr021832.2, Pbr021953.1,
Pbr021993.1, Pbr022004.1, Pbr022019.1, Pbr022029.1, Pbr022171.1, Pbr022213.1, Pbr022236.1, Pbr022446.1, Pbr022497.1, Pbr022856.1, Pbr022860.1, Pbr022871.1, Pbr022903.1, Pbr023048.1, Pbr023111.1, Pbr023153.1, Pbr023215.1, Pbr023337.1, Pbr023835.1, Pbr023841.1, Pbr024145.1, Pbr024152.1, Pbr024205.1, Pbr024366.2, Pbr024466.1,
Pbr024640.1, Pbr024771.1, Pbr024794.1, Pbr024858.1, Pbr024917.1, Pbr024944.1, Pbr024980.1, Pbr024996.1, Pbr025003.1, Pbr025040.1, Pbr025105.1, Pbr025127.1, Pbr025136.1, Pbr025141.1, Pbr025198.1, Pbr025214.1, Pbr025256.1, Pbr025283.1, Pbr025355.1, Pbr025381.1, Pbr025419.1, Pbr025526.1, Pbr025528.1, Pbr025694.1, Pbr025746.1,
Pbr025867.1, Pbr026168.1, Pbr026412.1, Pbr026453.1, Pbr026508.1, Pbr026563.1, Pbr026636.1, Pbr026690.1, Pbr026751.1, Pbr026761.1, Pbr026788.1, Pbr026884.1, Pbr026964.1, Pbr026975.1, Pbr027218.1, Pbr027282.1, Pbr027289.1, Pbr027292.1, Pbr027505.1, Pbr027511.1, Pbr027534.1, Pbr027550.1, Pbr027713.1, Pbr027731.1, Pbr027777.2,
Pbr027785.1, Pbr027964.1, Pbr027977.1, Pbr028163.1, Pbr028189.1, Pbr028331.1, Pbr028469.1, Pbr028483.1, Pbr028807.1, Pbr028827.1, Pbr028859.1, Pbr028908.1, Pbr028929.1, Pbr028936.1, Pbr028939.1, Pbr029058.1, Pbr029071.1, Pbr029107.1, Pbr029109.1, Pbr029260.1, Pbr029381.1, Pbr029451.1, Pbr029535.1, Pbr029574.1, Pbr029701.1,
Pbr029709.1, Pbr029714.1, Pbr029723.1, Pbr029789.1, Pbr029832.1, Pbr029865.1, Pbr029887.1, Pbr029940.1, Pbr030211.1, Pbr030216.1, Pbr030237.1, Pbr030344.1, Pbr030361.1, Pbr030370.1, Pbr030380.1, Pbr030408.1, Pbr030422.1, Pbr030493.1, Pbr030619.1, Pbr030622.1, Pbr030748.1, Pbr030780.1, Pbr030798.1, Pbr030909.1, Pbr031040.1,
Pbr031054.2, Pbr031085.1, Pbr031121.1, Pbr031181.1, Pbr031215.1, Pbr031228.1, Pbr031243.1, Pbr031315.1, Pbr031446.1, Pbr031491.1, Pbr031551.1, Pbr031556.1, Pbr031830.1, Pbr031849.1, Pbr031875.1, Pbr031921.1, Pbr031969.1, Pbr031999.1, Pbr032081.1, Pbr032133.1, Pbr032169.1, Pbr032285.1, Pbr032344.1, Pbr032347.1, Pbr032394.1,
Pbr032425.1, Pbr032632.1, Pbr032718.1, Pbr032819.1, Pbr033046.1, Pbr033122.1, Pbr033327.1, Pbr033524.1, Pbr033616.1, Pbr033640.1, Pbr033729.1, Pbr033942.1, Pbr033994.1, Pbr034007.1, Pbr034016.1, Pbr034134.1, Pbr034146.1, Pbr034154.1, Pbr034197.1, Pbr034233.1, Pbr034293.1, Pbr034346.2, Pbr034351.1, Pbr034425.1, Pbr034630.1,
Pbr034657.1, Pbr034751.1, Pbr034772.1, Pbr034792.1, Pbr034826.1, Pbr035034.1, Pbr035049.1, Pbr035084.1, Pbr035271.1, Pbr035488.1, Pbr035588.1, Pbr035618.1, Pbr035645.1, Pbr035649.1, Pbr035694.1, Pbr035765.1, Pbr035845.1, Pbr036052.1, Pbr036117.1, Pbr036120.1, Pbr036167.1, Pbr036219.1, Pbr036220.1, Pbr036263.1, Pbr036386.1,
Pbr036461.1, Pbr036744.1, Pbr036771.1, Pbr036775.1, Pbr036795.1, Pbr036797.1, Pbr036898.1, Pbr036957.1, Pbr037043.1, Pbr037085.1, Pbr037092.1, Pbr037113.1, Pbr037182.1, Pbr037184.1, Pbr037199.1, Pbr037237.1, Pbr037252.1, Pbr037318.1, Pbr037445.1, Pbr037486.1, Pbr037493.1, Pbr037512.1, Pbr037634.1, Pbr037651.1, Pbr037755.1,
Pbr037774.1, Pbr037782.1, Pbr037879.1, Pbr037900.1, Pbr037916.1, Pbr038103.1, Pbr038144.1, Pbr038151.1, Pbr038249.1, Pbr038254.1, Pbr038361.1, Pbr038707.1, Pbr038807.1, Pbr038811.1, Pbr038847.1, Pbr038871.1, Pbr038981.1, Pbr039084.1, Pbr039135.1, Pbr039200.1, Pbr039225.1, Pbr039229.1, Pbr039271.1, Pbr039312.1, Pbr039756.1,
Pbr039769.1, Pbr039773.1, Pbr039801.1, Pbr039863.1, Pbr039979.1, Pbr040083.1, Pbr040202.1, Pbr040228.1, Pbr040231.1, Pbr040348.1, Pbr040357.1, Pbr040392.1, Pbr040411.1, Pbr040476.1, Pbr040601.1, Pbr040657.1, Pbr040663.1, Pbr040716.4, Pbr040795.1, Pbr041037.1, Pbr041053.1, Pbr041084.1, Pbr041174.1, Pbr041175.1, Pbr041321.1,
Pbr041356.1, Pbr041427.1, Pbr041479.1, Pbr041555.1, Pbr041561.1, Pbr041637.1, Pbr041652.1, Pbr041697.1, Pbr041702.1, Pbr041748.1, Pbr041752.1, Pbr041879.1, Pbr042055.1, Pbr042102.1, Pbr042140.1, Pbr042282.1, Pbr042303.1, Pbr042390.1, Pbr042523.1, Pbr042651.1, Pbr042656.1, Pbr042665.1, Pbr042682.1, Pbr042686.1, Pbr042777.1,
Pbr042866.1, Pbr042903.1, Pbr042910.1, Pbr042911.1

Regulon: Pbr010436.1 targets
